# DNA damage response > nucleotide excision repair (NER) > multi-functional TFIIh complex > core module > subunit SSL2/XPB

Organism: Citrus clementina
Source: MapMan bin assignment (PLAZA 5.0)

Genes assigned to this bin (1):
- LOC18046183 (general transcription and DNA repair factor IIH helicase subunit XPB1)

Identifier: 14.6.3.2.3
Parent bin: DNA damage response > nucleotide excision repair (NER) > multi-functional TFIIh complex > core module
